One subsystem of EMBL GEMs Tetragenococcus muriaticus DSM 15685, a genome-scale metabolic model of Tetragenococcus muriaticus DSM 15685: 3 reactions and 2 genes.
The model file names no subsystems; reactions are grouped by the subsystem or pathway that their identifiers have in BiGG, VMH, KEGG or MetaCyc, so a group may be only a fragment of its pathway.

- ATP + (R)-Glycerate -> 3-Phospho-D-glycerate + ADP + H+ in the cytosol. Glycerate kinase (EC 2.7.1.31), encoded by WP_028790433.1.
- Glyoxylate + H+ + NADH -> Glycolate + NAD+ in the cytosol. Glycolate dehydrogenase (NAD) (EC 1.1.1.79), encoded by WP_028790389.1.
- Glyoxylate + H+ + NADPH -> Glycolate + NADP+ in the cytosol. Glycolate dehydrogenase (NADP) (EC 1.1.1.79), encoded by WP_028790389.1.

Subsystem: Glyoxylate Metabolism